AGORA2 Pseudomonas stutzeri ATCC 17588 LMG 11199: Fatty acid synthesis (part 1 of 2)
Organism: Pseudomonas stutzeri ATCC 17588 LMG 11199
127 reactions and 16 genes.
Reactions are grouped by the subsystem they have in other AGORA2 strains.

1. 10-methyl-trans-undec-2-enoyl-ACPNAD+ oxidoreductase (A-specific) (EAR10M11x), EC 1.3.1.9
   10-methyl-trans-undec-2-enoyl-ACP + H+ + NADH → 10-methyl-undecanoyl-ACP + NAD+  (cytoplasm)
   Genes: Psudomonas_stutzeri_ATCC_17588_LMG_11199__.RAST.CDS.3395
   MetaNetX MNXR27722

2. 10-methyl-undecanoyl-ACPmalonyl-[acyl-carrier-protein] C-acyltransferase (decarboxylating) (3OAS10M11), EC 2.3.1.41
   10-methyl-undecanoyl-ACP + H+ + Malonyl-[acyl-carrier protein] → 12-methyl-3-oxo-tridecanoyl-ACP + acyl carrier protein + CO2  (cytoplasm)
   Genes: Psudomonas_stutzeri_ATCC_17588_LMG_11199__.RAST.CDS.2479 and Psudomonas_stutzeri_ATCC_17588_LMG_11199__.RAST.CDS.2255
   MetaNetX MNXR47572

3. 12-methyl-3-oxo-tridecanoyl-ACPNADP+ oxidoreductase (3OAR12M13), EC 1.1.1.100
   12-methyl-3-oxo-tridecanoyl-ACP + H+ + NADPH ⇌ 12-methyl-3-hydroxy-tridecanoyl-ACP + NADP+  (cytoplasm)
   Genes: Psudomonas_stutzeri_ATCC_17588_LMG_11199__.RAST.CDS.2477 or Psudomonas_stutzeri_ATCC_17588_LMG_11199__.RAST.CDS.2241 or Psudomonas_stutzeri_ATCC_17588_LMG_11199__.RAST.CDS.2867 or Psudomonas_stutzeri_ATCC_17588_LMG_11199__.RAST.CDS.1930 or Psudomonas_stutzeri_ATCC_17588_LMG_11199__.RAST.CDS.3116 or Psudomonas_stutzeri_ATCC_17588_LMG_11199__.RAST.CDS.385
   MetaNetX MNXR27700

4. Fatty-acyl-ACP synthase (n-C14:0ACP), reversed (FAS140ACPrev)
   acyl carrier protein + CO2 + H2O + Myristoyl-ACP (n-C14:0ACP) + 2 NADP+ → Dodecanoyl-ACP (n-C12:0ACP) + 3 H+ + Malonyl-[acyl-carrier protein] + 2 NADPH  (cytoplasm)
   MetaNetX MNXR55397

5. 3-oxoacyl-[acyl-carrier-protein] synthase (n-C14:0) (3OAS140), EC 2.3.1.41
   Dodecanoyl-ACP (n-C12:0ACP) + H+ + Malonyl-[acyl-carrier protein] → 3-Oxotetradecanoyl-[acyl-carrier protein] + acyl carrier protein + CO2  (cytoplasm)
   Genes: (Psudomonas_stutzeri_ATCC_17588_LMG_11199__.RAST.CDS.2255 and Psudomonas_stutzeri_ATCC_17588_LMG_11199__.RAST.CDS.2479) or Psudomonas_stutzeri_ATCC_17588_LMG_11199__.RAST.CDS.3006
   MetaNetX MNXR81382

6. 3-oxoacyl-[acyl-carrier-protein] reductase (n-C14:0) (3OAR140), EC 1.1.1.100
   3-Oxotetradecanoyl-[acyl-carrier protein] + H+ + NADPH ⇌ (R)-3-Hydroxytetradecanoyl-[acyl-carrier protein] + NADP+  (cytoplasm)
   Genes: Psudomonas_stutzeri_ATCC_17588_LMG_11199__.RAST.CDS.3116 or Psudomonas_stutzeri_ATCC_17588_LMG_11199__.RAST.CDS.385 or Psudomonas_stutzeri_ATCC_17588_LMG_11199__.RAST.CDS.1930 or Psudomonas_stutzeri_ATCC_17588_LMG_11199__.RAST.CDS.2867 or Psudomonas_stutzeri_ATCC_17588_LMG_11199__.RAST.CDS.2241 or Psudomonas_stutzeri_ATCC_17588_LMG_11199__.RAST.CDS.2477
   MetaNetX MNXR68185

7. 3-hydroxyacyl-[acyl-carrier-protein] dehydratase (n-C14:0) (3HAD140), EC 4.2.1.59
   (R)-3-Hydroxytetradecanoyl-[acyl-carrier protein] → H2O + trans-Tetradec-2-enoyl-[acyl-carrier protein]  (cytoplasm)
   MetaNetX MNXR68170

8. enoyl-[acyl-carrier-protein] reductase (NADH) (n-C14:0) (EAR140x), EC 1.3.1.9
   H+ + NADH + trans-Tetradec-2-enoyl-[acyl-carrier protein] → Myristoyl-ACP (n-C14:0ACP) + NAD+  (cytoplasm)
   Genes: Psudomonas_stutzeri_ATCC_17588_LMG_11199__.RAST.CDS.3395
   MetaNetX MNXR68773

9. 3-oxoacyl-[acyl-carrier-protein] synthase (n-C16:0) (3OAS160), EC 2.3.1.41
   H+ + Malonyl-[acyl-carrier protein] + Myristoyl-ACP (n-C14:0ACP) → 3-Oxohexadecanoyl-[acyl-carrier protein] + acyl carrier protein + CO2  (cytoplasm)
   Genes: (Psudomonas_stutzeri_ATCC_17588_LMG_11199__.RAST.CDS.2255 and Psudomonas_stutzeri_ATCC_17588_LMG_11199__.RAST.CDS.2479) or Psudomonas_stutzeri_ATCC_17588_LMG_11199__.RAST.CDS.3006
   MetaNetX MNXR81383

10. 3-oxoacyl-[acyl-carrier-protein] reductase (n-C16:0) (3OAR160), EC 1.1.1.100
   3-Oxohexadecanoyl-[acyl-carrier protein] + H+ + NADPH ⇌ R-3-hydroxypalmitoyl-[acyl-carrier protein] + NADP+  (cytoplasm)
   Genes: Psudomonas_stutzeri_ATCC_17588_LMG_11199__.RAST.CDS.1930 or Psudomonas_stutzeri_ATCC_17588_LMG_11199__.RAST.CDS.385 or Psudomonas_stutzeri_ATCC_17588_LMG_11199__.RAST.CDS.3116 or Psudomonas_stutzeri_ATCC_17588_LMG_11199__.RAST.CDS.2477 or Psudomonas_stutzeri_ATCC_17588_LMG_11199__.RAST.CDS.2241 or Psudomonas_stutzeri_ATCC_17588_LMG_11199__.RAST.CDS.2867
   MetaNetX MNXR68186

11. 3-hydroxyacyl-[acyl-carrier-protein] dehydratase (n-C16:0) (3HAD160), EC 4.2.1.59
   R-3-hydroxypalmitoyl-[acyl-carrier protein] → H2O + trans-Hexadec-2-enoyl-[acyl-carrier protein]  (cytoplasm)
   MetaNetX MNXR68172

12. enoyl-[acyl-carrier-protein] reductase (NADH) (n-C16:0) (EAR160x), EC 1.3.1.9
   H+ + NADH + trans-Hexadec-2-enoyl-[acyl-carrier protein] → NAD+ + Palmitoyl-ACP (n-C16:0ACP)  (cytoplasm)
   Genes: Psudomonas_stutzeri_ATCC_17588_LMG_11199__.RAST.CDS.3395
   MetaNetX MNXR74372

13. 3-oxoacyl-[acyl-carrier-protein] synthase (n-C18:0) (3OAS180), EC 2.3.1.41
   H+ + Malonyl-[acyl-carrier protein] + Palmitoyl-ACP (n-C16:0ACP) → 3-Oxooctadecanoyl-[acyl-carrier protein] + acyl carrier protein + CO2  (cytoplasm)
   Genes: Psudomonas_stutzeri_ATCC_17588_LMG_11199__.RAST.CDS.2479 and Psudomonas_stutzeri_ATCC_17588_LMG_11199__.RAST.CDS.2255
   MetaNetX MNXR79893

14. 3-oxoacyl-[acyl-carrier-protein] reductase (n-C18:0) (3OAR180), EC 1.1.1.100
   3-Oxooctadecanoyl-[acyl-carrier protein] + H+ + NADPH ⇌ (R)-3-Hydroxyoctadecanoyl-[acyl-carrier protein] + NADP+  (cytoplasm)
   Genes: Psudomonas_stutzeri_ATCC_17588_LMG_11199__.RAST.CDS.2477 or Psudomonas_stutzeri_ATCC_17588_LMG_11199__.RAST.CDS.2867 or Psudomonas_stutzeri_ATCC_17588_LMG_11199__.RAST.CDS.2241 or Psudomonas_stutzeri_ATCC_17588_LMG_11199__.RAST.CDS.1930 or Psudomonas_stutzeri_ATCC_17588_LMG_11199__.RAST.CDS.385 or Psudomonas_stutzeri_ATCC_17588_LMG_11199__.RAST.CDS.3116
   MetaNetX MNXR27735

15. 3-hydroxyacyl-[acyl-carrier-protein] dehydratase (n-C18:0) (3HAD180), EC 4.2.1.59
   (R)-3-Hydroxyoctadecanoyl-[acyl-carrier protein] → H2O + trans-octadec-2-enoyl-[acyl-carrier protein]  (cytoplasm)
   MetaNetX MNXR27736

16. enoyl-[acyl-carrier-protein] reductase (NADH) (n-C18:0) (EAR180x), EC 1.3.1.9
   H+ + NADH + trans-octadec-2-enoyl-[acyl-carrier protein] → NAD+ + Octadecanoyl-ACP (n-C18:0ACP)  (cytoplasm)
   Genes: Psudomonas_stutzeri_ATCC_17588_LMG_11199__.RAST.CDS.3395
   MetaNetX MNXR27738

17. 3-oxoacyl-[acyl-carrier-protein] synthase (n-C10:0) (3OAS100), EC 2.3.1.41
   H+ + Malonyl-[acyl-carrier protein] + Octanoyl-ACP (n-C8:0ACP) → 3-Oxodecanoyl-[acyl-carrier protein] + acyl carrier protein + CO2  (cytoplasm)
   Genes: (Psudomonas_stutzeri_ATCC_17588_LMG_11199__.RAST.CDS.2479 and Psudomonas_stutzeri_ATCC_17588_LMG_11199__.RAST.CDS.2255) or Psudomonas_stutzeri_ATCC_17588_LMG_11199__.RAST.CDS.3006
   MetaNetX MNXR81380

18. 3-oxoacyl-[acyl-carrier-protein] reductase (n-C10:0) (3OAR100), EC 1.1.1.100
   3-Oxodecanoyl-[acyl-carrier protein] + H+ + NADPH ⇌ (R)-3-Hydroxydecanoyl-[acyl-carrier protein] + NADP+  (cytoplasm)
   Genes: Psudomonas_stutzeri_ATCC_17588_LMG_11199__.RAST.CDS.2477 or Psudomonas_stutzeri_ATCC_17588_LMG_11199__.RAST.CDS.2867 or Psudomonas_stutzeri_ATCC_17588_LMG_11199__.RAST.CDS.2241 or Psudomonas_stutzeri_ATCC_17588_LMG_11199__.RAST.CDS.1930 or Psudomonas_stutzeri_ATCC_17588_LMG_11199__.RAST.CDS.385 or Psudomonas_stutzeri_ATCC_17588_LMG_11199__.RAST.CDS.3116
   MetaNetX MNXR68183

19. 3-hydroxyacyl-[acyl-carrier-protein] dehydratase (n-C10:0) (3HAD100), EC 4.2.1.59
   (R)-3-Hydroxydecanoyl-[acyl-carrier protein] → H2O + trans-Dec-2-enoyl-[acyl-carrier protein]  (cytoplasm)
   MetaNetX MNXR68167

20. enoyl-[acyl-carrier-protein] reductase (NADH) (n-C10:0) (EAR100x), EC 1.3.1.9
   H+ + NADH + trans-Dec-2-enoyl-[acyl-carrier protein] → Decanoyl-ACP (n-C10:0ACP) + NAD+  (cytoplasm)
   Genes: Psudomonas_stutzeri_ATCC_17588_LMG_11199__.RAST.CDS.3395
   MetaNetX MNXR68768

21. 3-oxoacyl-[acyl-carrier-protein] synthase (n-C12:0) (3OAS120), EC 2.3.1.41
   Decanoyl-ACP (n-C10:0ACP) + H+ + Malonyl-[acyl-carrier protein] → 3-Oxododecanoyl-[acyl-carrier protein] + acyl carrier protein + CO2  (cytoplasm)
   Genes: (Psudomonas_stutzeri_ATCC_17588_LMG_11199__.RAST.CDS.2255 and Psudomonas_stutzeri_ATCC_17588_LMG_11199__.RAST.CDS.2479) or Psudomonas_stutzeri_ATCC_17588_LMG_11199__.RAST.CDS.3006
   MetaNetX MNXR81381

22. 3-oxoacyl-[acyl-carrier-protein] reductase (n-C12:0) (3OAR120), EC 1.1.1.100
   3-Oxododecanoyl-[acyl-carrier protein] + H+ + NADPH ⇌ (R)-3-Hydroxydodecanoyl-[acyl-carrier protein] + NADP+  (cytoplasm)
   Genes: Psudomonas_stutzeri_ATCC_17588_LMG_11199__.RAST.CDS.2477 or Psudomonas_stutzeri_ATCC_17588_LMG_11199__.RAST.CDS.2867 or Psudomonas_stutzeri_ATCC_17588_LMG_11199__.RAST.CDS.2241 or Psudomonas_stutzeri_ATCC_17588_LMG_11199__.RAST.CDS.1930 or Psudomonas_stutzeri_ATCC_17588_LMG_11199__.RAST.CDS.385 or Psudomonas_stutzeri_ATCC_17588_LMG_11199__.RAST.CDS.3116
   MetaNetX MNXR68184

23. 3-hydroxyacyl-[acyl-carrier-protein] dehydratase (n-C12:0) (3HAD120), EC 4.2.1.59
   (R)-3-Hydroxydodecanoyl-[acyl-carrier protein] → H2O + trans-Dodec-2-enoyl-[acyl-carrier protein]  (cytoplasm)
   MetaNetX MNXR68168

24. enoyl-[acyl-carrier-protein] reductase (NADH) (n-C12:0) (EAR120x), EC 1.3.1.9
   H+ + NADH + trans-Dodec-2-enoyl-[acyl-carrier protein] → Dodecanoyl-ACP (n-C12:0ACP) + NAD+  (cytoplasm)
   Genes: Psudomonas_stutzeri_ATCC_17588_LMG_11199__.RAST.CDS.3395
   MetaNetX MNXR68770

25. 10-methyl-dodecanoyl-ACPmalonyl-[acyl-carrier-protein] C-acyltransferase (decarboxylating) (3OAS10M12), EC 2.3.1.41
   10-methyl-dodecanoyl-ACP + H+ + Malonyl-[acyl-carrier protein] → 12-methyl-3-oxo-tetra-decanoyl-ACP + acyl carrier protein + CO2  (cytoplasm)
   Genes: Psudomonas_stutzeri_ATCC_17588_LMG_11199__.RAST.CDS.2479 and Psudomonas_stutzeri_ATCC_17588_LMG_11199__.RAST.CDS.2255
   MetaNetX MNXR47558

26. 12-methyl-3-oxo-tetra-decanoyl-ACPNADP+ oxidoreductase (3OAR12M14), EC 1.1.1.100
   12-methyl-3-oxo-tetra-decanoyl-ACP + H+ + NADPH ⇌ 12-methyl-3-hydroxy-tetra-decanoyl-ACP + NADP+  (cytoplasm)
   Genes: Psudomonas_stutzeri_ATCC_17588_LMG_11199__.RAST.CDS.1930 or Psudomonas_stutzeri_ATCC_17588_LMG_11199__.RAST.CDS.385 or Psudomonas_stutzeri_ATCC_17588_LMG_11199__.RAST.CDS.3116 or Psudomonas_stutzeri_ATCC_17588_LMG_11199__.RAST.CDS.2477 or Psudomonas_stutzeri_ATCC_17588_LMG_11199__.RAST.CDS.2241 or Psudomonas_stutzeri_ATCC_17588_LMG_11199__.RAST.CDS.2867
   MetaNetX MNXR27650

27. 12-methyl-3-hydroxy-tetra-decanoyl-ACP hydro-lyase (3HAD12M14), EC 4.2.1.59
   12-methyl-3-hydroxy-tetra-decanoyl-ACP → 12-methyl-trans-tetra-dec-2-enoyl-ACP + H2O  (cytoplasm)
   MetaNetX MNXR27651

28. 12-methyl-trans-tetra-dec-2-enoyl-ACPNAD+ oxidoreductase (A-specific) (EAR12M14x), EC 1.3.1.9
   12-methyl-trans-tetra-dec-2-enoyl-ACP + H+ + NADH → 12-methyl-tetra-decanoyl-ACP + NAD+  (cytoplasm)
   Genes: Psudomonas_stutzeri_ATCC_17588_LMG_11199__.RAST.CDS.3395
   MetaNetX MNXR27711

29. 12-methyl-tetra-decanoyl-ACPmalonyl-[acyl-carrier-protein] C-acyltransferase (decarboxylating) (3OAS12M14), EC 2.3.1.41
   12-methyl-tetra-decanoyl-ACP + H+ + Malonyl-[acyl-carrier protein] → 14-methyl-3-oxo-hexa-decanoyl-ACP + acyl carrier protein + CO2  (cytoplasm)
   Genes: Psudomonas_stutzeri_ATCC_17588_LMG_11199__.RAST.CDS.2255 and Psudomonas_stutzeri_ATCC_17588_LMG_11199__.RAST.CDS.2479
   MetaNetX MNXR47559

30. 14-methyl-3-oxo-hexa-decanoyl-ACPNADP+ oxidoreductase (3OAR14M16), EC 1.1.1.100
   14-methyl-3-oxo-hexa-decanoyl-ACP + H+ + NADPH ⇌ 14-methyl-3-hydroxy-hexa-decanoyl-ACP + NADP+  (cytoplasm)
   Genes: Psudomonas_stutzeri_ATCC_17588_LMG_11199__.RAST.CDS.2477 or Psudomonas_stutzeri_ATCC_17588_LMG_11199__.RAST.CDS.2867 or Psudomonas_stutzeri_ATCC_17588_LMG_11199__.RAST.CDS.2241 or Psudomonas_stutzeri_ATCC_17588_LMG_11199__.RAST.CDS.1930 or Psudomonas_stutzeri_ATCC_17588_LMG_11199__.RAST.CDS.385 or Psudomonas_stutzeri_ATCC_17588_LMG_11199__.RAST.CDS.3116
   MetaNetX MNXR27654

31. 14-methyl-3-hydroxy-hexa-decanoyl-ACP hydro-lyase (3HAD14M16), EC 4.2.1.59
   14-methyl-3-hydroxy-hexa-decanoyl-ACP → 14-methyl-trans-hexa-dec-2-enoyl-ACP + H2O  (cytoplasm)
   MetaNetX MNXR27655

32. 14-methyl-trans-hexa-dec-2-enoyl-ACPNAD+ oxidoreductase (A-specific) (EAR14M16x), EC 1.3.1.9
   14-methyl-trans-hexa-dec-2-enoyl-ACP + H+ + NADH → 14-methyl-hexa-decanoyl-ACP + NAD+  (cytoplasm)
   Genes: Psudomonas_stutzeri_ATCC_17588_LMG_11199__.RAST.CDS.3395
   MetaNetX MNXR27712

33. 11-methyl-dodecanoyl-ACPmalonyl-[acyl-carrier-protein] C-acyltransferase (decarboxylating) (3OAS11M12), EC 2.3.1.41
   11-methyl-dodecanoyl-ACP + H+ + Malonyl-[acyl-carrier protein] → 13-methyl-3-oxo-tetra-decanoyl-ACP + acyl carrier protein + CO2  (cytoplasm)
   Genes: Psudomonas_stutzeri_ATCC_17588_LMG_11199__.RAST.CDS.2479 and Psudomonas_stutzeri_ATCC_17588_LMG_11199__.RAST.CDS.2255
   MetaNetX MNXR47565

34. 13-methyl-3-oxo-tetra-decanoyl-ACPNADP+ oxidoreductase (3OAR13M14), EC 1.1.1.100
   13-methyl-3-oxo-tetra-decanoyl-ACP + H+ + NADPH ⇌ 13-methyl-3-hydroxy-tetra-decanoyl-ACP + NADP+  (cytoplasm)
   Genes: Psudomonas_stutzeri_ATCC_17588_LMG_11199__.RAST.CDS.2477 or Psudomonas_stutzeri_ATCC_17588_LMG_11199__.RAST.CDS.2241 or Psudomonas_stutzeri_ATCC_17588_LMG_11199__.RAST.CDS.2867 or Psudomonas_stutzeri_ATCC_17588_LMG_11199__.RAST.CDS.1930 or Psudomonas_stutzeri_ATCC_17588_LMG_11199__.RAST.CDS.385 or Psudomonas_stutzeri_ATCC_17588_LMG_11199__.RAST.CDS.3116
   MetaNetX MNXR27675

35. 13-methyl-3-hydroxy-tetra-decanoyl-ACP hydro-lyase (3HAD13M14), EC 4.2.1.59
   13-methyl-3-hydroxy-tetra-decanoyl-ACP → 13-methyl-trans-tetra-dec-2-enoyl-ACP + H2O  (cytoplasm)
   MetaNetX MNXR27676

36. 13-methyl-trans-tetra-dec-2-enoyl-ACPNAD+ oxidoreductase (A-specific) (EAR13M14x), EC 1.3.1.9
   13-methyl-trans-tetra-dec-2-enoyl-ACP + H+ + NADH → 13-methyl-tetra-decanoyl-ACP + NAD+  (cytoplasm)
   Genes: Psudomonas_stutzeri_ATCC_17588_LMG_11199__.RAST.CDS.3395
   MetaNetX MNXR27717

37. 13-methyl-tetra-decanoyl-ACPmalonyl-[acyl-carrier-protein] C-acyltransferase (decarboxylating) (3OAS13M14), EC 2.3.1.41
   13-methyl-tetra-decanoyl-ACP + H+ + Malonyl-[acyl-carrier protein] → 15-methyl-3-oxo-hexa-decanoyl-ACP + acyl carrier protein + CO2  (cytoplasm)
   Genes: Psudomonas_stutzeri_ATCC_17588_LMG_11199__.RAST.CDS.2255 and Psudomonas_stutzeri_ATCC_17588_LMG_11199__.RAST.CDS.2479
   MetaNetX MNXR47566

38. 15-methyl-3-oxo-hexa-decanoyl-ACPNADP+ oxidoreductase (3OAR15M16), EC 1.1.1.100
   15-methyl-3-oxo-hexa-decanoyl-ACP + H+ + NADPH ⇌ 15-methyl-3-hydroxy-hexa-decanoyl-ACP + NADP+  (cytoplasm)
   Genes: Psudomonas_stutzeri_ATCC_17588_LMG_11199__.RAST.CDS.1930 or Psudomonas_stutzeri_ATCC_17588_LMG_11199__.RAST.CDS.385 or Psudomonas_stutzeri_ATCC_17588_LMG_11199__.RAST.CDS.3116 or Psudomonas_stutzeri_ATCC_17588_LMG_11199__.RAST.CDS.2477 or Psudomonas_stutzeri_ATCC_17588_LMG_11199__.RAST.CDS.2241 or Psudomonas_stutzeri_ATCC_17588_LMG_11199__.RAST.CDS.2867
   MetaNetX MNXR27679

39. 15-methyl-3-hydroxy-hexa-decanoyl-ACP hydro-lyase (3HAD15M16), EC 4.2.1.59
   15-methyl-3-hydroxy-hexa-decanoyl-ACP → 15-methyl-trans-hexa-dec-2-enoyl-ACP + H2O  (cytoplasm)
   MetaNetX MNXR27680

40. 15-methyl-trans-hexa-dec-2-enoyl-ACPNAD+ oxidoreductase (A-specific) (EAR15M16x), EC 1.3.1.9
   15-methyl-trans-hexa-dec-2-enoyl-ACP + H+ + NADH → 15-methyl-hexa-decanoyl-ACP + NAD+  (cytoplasm)
   Genes: Psudomonas_stutzeri_ATCC_17588_LMG_11199__.RAST.CDS.3395
   MetaNetX MNXR27718

41. 12-methyl-tridecanoyl-ACPmalonyl-[acyl-carrier-protein] C-acyltransferase (decarboxylating) (3OAS12M13), EC 2.3.1.41
   12-methyl-tridecanoyl-ACP + H+ + Malonyl-[acyl-carrier protein] → 14-methyl-3-oxo-pentadecanoyl-ACP + acyl carrier protein + CO2  (cytoplasm)
   Genes: Psudomonas_stutzeri_ATCC_17588_LMG_11199__.RAST.CDS.2479 and Psudomonas_stutzeri_ATCC_17588_LMG_11199__.RAST.CDS.2255
   MetaNetX MNXR47573

42. 14-methyl-3-oxo-pentadecanoyl-ACPNADP+ oxidoreductase (3OAR14M15), EC 1.1.1.100
   14-methyl-3-oxo-pentadecanoyl-ACP + H+ + NADPH ⇌ 14-methyl-3-hydroxy-pentadecanoyl-ACP + NADP+  (cytoplasm)
   Genes: Psudomonas_stutzeri_ATCC_17588_LMG_11199__.RAST.CDS.385 or Psudomonas_stutzeri_ATCC_17588_LMG_11199__.RAST.CDS.3116 or Psudomonas_stutzeri_ATCC_17588_LMG_11199__.RAST.CDS.1930 or Psudomonas_stutzeri_ATCC_17588_LMG_11199__.RAST.CDS.2867 or Psudomonas_stutzeri_ATCC_17588_LMG_11199__.RAST.CDS.2241 or Psudomonas_stutzeri_ATCC_17588_LMG_11199__.RAST.CDS.2477
   MetaNetX MNXR27704

43. 2-methylpropionyl-ACPmalonyl-[acyl-carrier-protein] C-acyltransferase (decarboxylating) (3OAS2M3), EC 2.3.1.41
   2-methylpropionyl-ACP,isobutyryl-ACP + H+ + Malonyl-[acyl-carrier protein] → 4-methyl-3-oxo-pentanoyl-ACP + acyl carrier protein + CO2  (cytoplasm)
   Genes: Psudomonas_stutzeri_ATCC_17588_LMG_11199__.RAST.CDS.2479 and Psudomonas_stutzeri_ATCC_17588_LMG_11199__.RAST.CDS.2255
   MetaNetX MNXR47568

44. 4-methyl-3-oxo-pentanoyl-ACPNADP+ oxidoreductase (3OAR4M5), EC 1.1.1.100
   4-methyl-3-oxo-pentanoyl-ACP + H+ + NADPH ⇌ 4-methyl-3-hydroxy-pentanoyl-ACP + NADP+  (cytoplasm)
   Genes: Psudomonas_stutzeri_ATCC_17588_LMG_11199__.RAST.CDS.3116 or Psudomonas_stutzeri_ATCC_17588_LMG_11199__.RAST.CDS.385 or Psudomonas_stutzeri_ATCC_17588_LMG_11199__.RAST.CDS.1930 or Psudomonas_stutzeri_ATCC_17588_LMG_11199__.RAST.CDS.2241 or Psudomonas_stutzeri_ATCC_17588_LMG_11199__.RAST.CDS.2867 or Psudomonas_stutzeri_ATCC_17588_LMG_11199__.RAST.CDS.2477
   MetaNetX MNXR27684

45. 3-methylbutanoyl-ACPmalonyl-[acyl-carrier-protein] C-acyltransferase (decarboxylating) (3OAS3M4), EC 2.3.1.41
   3-methylbutanoyl-ACP,isovaleryl-ACP + H+ + Malonyl-[acyl-carrier protein] → 5-methyl-3-oxo-hexanoyl-ACP + acyl carrier protein + CO2  (cytoplasm)
   Genes: Psudomonas_stutzeri_ATCC_17588_LMG_11199__.RAST.CDS.2479 and Psudomonas_stutzeri_ATCC_17588_LMG_11199__.RAST.CDS.2255
   MetaNetX MNXR47561

46. 5-methyl-3-oxo-hexanoyl-ACPNADP+ oxidoreductase (3OAR5M6), EC 1.1.1.100
   5-methyl-3-oxo-hexanoyl-ACP + H+ + NADPH ⇌ 5-methyl-3-hydroxy-hexanoyl-ACP + NADP+  (cytoplasm)
   Genes: Psudomonas_stutzeri_ATCC_17588_LMG_11199__.RAST.CDS.385 or Psudomonas_stutzeri_ATCC_17588_LMG_11199__.RAST.CDS.3116 or Psudomonas_stutzeri_ATCC_17588_LMG_11199__.RAST.CDS.1930 or Psudomonas_stutzeri_ATCC_17588_LMG_11199__.RAST.CDS.2241 or Psudomonas_stutzeri_ATCC_17588_LMG_11199__.RAST.CDS.2867 or Psudomonas_stutzeri_ATCC_17588_LMG_11199__.RAST.CDS.2477
   MetaNetX MNXR27659

47. 5-methyl-3-hydroxy-hexanoyl-ACP hydro-lyase (3HAD5M6), EC 4.2.1.59
   5-methyl-3-hydroxy-hexanoyl-ACP → 5-methyl-trans-hex-2-enoyl-ACP + H2O  (cytoplasm)
   MetaNetX MNXR27660

48. 5-methyl-trans-hex-2-enoyl-ACPNAD+ oxidoreductase (A-specific) (EAR5M6x), EC 1.3.1.9
   5-methyl-trans-hex-2-enoyl-ACP + H+ + NADH → 5-methyl-hexanoyl-ACP + NAD+  (cytoplasm)
   Genes: Psudomonas_stutzeri_ATCC_17588_LMG_11199__.RAST.CDS.3395
   MetaNetX MNXR27713

49. 5-methyl-hexanoyl-ACPmalonyl-[acyl-carrier-protein] C-acyltransferase (decarboxylating) (3OAS5M6), EC 2.3.1.41
   5-methyl-hexanoyl-ACP + H+ + Malonyl-[acyl-carrier protein] → 7-methyl-3-oxo-octanoyl-ACP + acyl carrier protein + CO2  (cytoplasm)
   Genes: Psudomonas_stutzeri_ATCC_17588_LMG_11199__.RAST.CDS.2255 and Psudomonas_stutzeri_ATCC_17588_LMG_11199__.RAST.CDS.2479
   MetaNetX MNXR47562

50. 7-methyl-3-oxo-octanoyl-ACPNADP+ oxidoreductase (3OAR7M8), EC 1.1.1.100
   7-methyl-3-oxo-octanoyl-ACP + H+ + NADPH ⇌ 7-methyl-3-hydroxy-octanoyl-ACP + NADP+  (cytoplasm)
   Genes: Psudomonas_stutzeri_ATCC_17588_LMG_11199__.RAST.CDS.2867 or Psudomonas_stutzeri_ATCC_17588_LMG_11199__.RAST.CDS.2241 or Psudomonas_stutzeri_ATCC_17588_LMG_11199__.RAST.CDS.2477 or Psudomonas_stutzeri_ATCC_17588_LMG_11199__.RAST.CDS.3116 or Psudomonas_stutzeri_ATCC_17588_LMG_11199__.RAST.CDS.385 or Psudomonas_stutzeri_ATCC_17588_LMG_11199__.RAST.CDS.1930
   MetaNetX MNXR27663

51. 7-methyl-3-hydroxy-octanoyl-ACP hydro-lyase (3HAD7M8), EC 4.2.1.59
   7-methyl-3-hydroxy-octanoyl-ACP → 7-methyl-trans-oct-2-enoyl-ACP + H2O  (cytoplasm)
   MetaNetX MNXR27664

52. 7-methyl-trans-oct-2-enoyl-ACPNAD+ oxidoreductase (A-specific) (EAR7M8x), EC 1.3.1.9
   7-methyl-trans-oct-2-enoyl-ACP + H+ + NADH → 7-methyl-octanoyl-ACP + NAD+  (cytoplasm)
   Genes: Psudomonas_stutzeri_ATCC_17588_LMG_11199__.RAST.CDS.3395
   MetaNetX MNXR27714

53. 7-methyl-octanoyl-ACPmalonyl-[acyl-carrier-protein] C-acyltransferase (decarboxylating) (3OAS7M8), EC 2.3.1.41
   7-methyl-octanoyl-ACP + H+ + Malonyl-[acyl-carrier protein] → 9-methyl-3-oxo-decanoyl-ACP + acyl carrier protein + CO2  (cytoplasm)
   Genes: Psudomonas_stutzeri_ATCC_17588_LMG_11199__.RAST.CDS.2479 and Psudomonas_stutzeri_ATCC_17588_LMG_11199__.RAST.CDS.2255
   MetaNetX MNXR47563

54. 9-methyl-3-oxo-decanoyl-ACPNADP+ oxidoreductase (3OAR9M10), EC 1.1.1.100
   9-methyl-3-oxo-decanoyl-ACP + H+ + NADPH ⇌ 9-methyl-3-hydroxy-decanoyl-ACP + NADP+  (cytoplasm)
   Genes: Psudomonas_stutzeri_ATCC_17588_LMG_11199__.RAST.CDS.1930 or Psudomonas_stutzeri_ATCC_17588_LMG_11199__.RAST.CDS.385 or Psudomonas_stutzeri_ATCC_17588_LMG_11199__.RAST.CDS.3116 or Psudomonas_stutzeri_ATCC_17588_LMG_11199__.RAST.CDS.2477 or Psudomonas_stutzeri_ATCC_17588_LMG_11199__.RAST.CDS.2867 or Psudomonas_stutzeri_ATCC_17588_LMG_11199__.RAST.CDS.2241
   MetaNetX MNXR27667

55. 9-methyl-3-hydroxy-decanoyl-ACP hydro-lyase (3HAD9M10), EC 4.2.1.59
   9-methyl-3-hydroxy-decanoyl-ACP → 9-methyl-trans-dec-2-enoyl-ACP + H2O  (cytoplasm)
   MetaNetX MNXR27668

56. 9-methyl-trans-dec-2-enoyl-ACPNAD+ oxidoreductase (A-specific) (EAR9M10x), EC 1.3.1.9
   9-methyl-trans-dec-2-enoyl-ACP + H+ + NADH → 9-methyl-decanoyl-ACP + NAD+  (cytoplasm)
   Genes: Psudomonas_stutzeri_ATCC_17588_LMG_11199__.RAST.CDS.3395
   MetaNetX MNXR27715

57. 9-methyl-decanoyl-ACPmalonyl-[acyl-carrier-protein] C-acyltransferase (decarboxylating) (3OAS9M10), EC 2.3.1.41
   9-methyl-decanoyl-ACP + H+ + Malonyl-[acyl-carrier protein] → 11-methyl-3-oxo-dodecanoyl-ACP + acyl carrier protein + CO2  (cytoplasm)
   Genes: Psudomonas_stutzeri_ATCC_17588_LMG_11199__.RAST.CDS.2479 and Psudomonas_stutzeri_ATCC_17588_LMG_11199__.RAST.CDS.2255
   MetaNetX MNXR47564

58. 11-methyl-3-oxo-dodecanoyl-ACPNADP+ oxidoreductase (3OAR11M12), EC 1.1.1.100
   11-methyl-3-oxo-dodecanoyl-ACP + H+ + NADPH ⇌ 11-methyl-3-hydroxy-dodecanoyl-ACP + NADP+  (cytoplasm)
   Genes: Psudomonas_stutzeri_ATCC_17588_LMG_11199__.RAST.CDS.1930 or Psudomonas_stutzeri_ATCC_17588_LMG_11199__.RAST.CDS.385 or Psudomonas_stutzeri_ATCC_17588_LMG_11199__.RAST.CDS.3116 or Psudomonas_stutzeri_ATCC_17588_LMG_11199__.RAST.CDS.2477 or Psudomonas_stutzeri_ATCC_17588_LMG_11199__.RAST.CDS.2241 or Psudomonas_stutzeri_ATCC_17588_LMG_11199__.RAST.CDS.2867
   MetaNetX MNXR27671

59. 11-methyl-3-hydroxy-dodecanoyl-ACP hydro-lyase (3HAD11M12), EC 4.2.1.59
   11-methyl-3-hydroxy-dodecanoyl-ACP → 11-methyl-trans-dodec-2-enoyl-ACP + H2O  (cytoplasm)
   MetaNetX MNXR27672

60. 11-methyl-trans-dodec-2-enoyl-ACPNAD+ oxidoreductase (A-specific) (EAR11M12x), EC 1.3.1.9
   11-methyl-trans-dodec-2-enoyl-ACP + H+ + NADH → 11-methyl-dodecanoyl-ACP + NAD+  (cytoplasm)
   Genes: Psudomonas_stutzeri_ATCC_17588_LMG_11199__.RAST.CDS.3395
   MetaNetX MNXR27716

61. 4-methyl-3-oxo-hexanoyl-ACPmalonyl-[acyl-carrier-protein] C-acyltransferase (decarboxylating) (3OAS4M3O6), EC 2.3.1.41
   2-methylbutanoyl-ACP,2-methylbutyryl-ACP + H+ + Malonyl-[acyl-carrier protein] → 4-methyl-3-oxo-hexanoyl-ACP + acyl carrier protein + CO2  (cytoplasm)
   Genes: Psudomonas_stutzeri_ATCC_17588_LMG_11199__.RAST.CDS.2479 and Psudomonas_stutzeri_ATCC_17588_LMG_11199__.RAST.CDS.2255
   MetaNetX MNXR47554

62. 4-methyl-3-oxo-hexanoyl-ACPNADP+ oxidoreductase (3OAR4M6), EC 1.1.1.100
   4-methyl-3-oxo-hexanoyl-ACP + H+ + NADPH ⇌ 4-methyl-3-hydroxy-hexanoyl-ACP + NADP+  (cytoplasm)
   Genes: Psudomonas_stutzeri_ATCC_17588_LMG_11199__.RAST.CDS.1930 or Psudomonas_stutzeri_ATCC_17588_LMG_11199__.RAST.CDS.3116 or Psudomonas_stutzeri_ATCC_17588_LMG_11199__.RAST.CDS.385 or Psudomonas_stutzeri_ATCC_17588_LMG_11199__.RAST.CDS.2477 or Psudomonas_stutzeri_ATCC_17588_LMG_11199__.RAST.CDS.2241 or Psudomonas_stutzeri_ATCC_17588_LMG_11199__.RAST.CDS.2867
   MetaNetX MNXR27634